Organism: Nelumbo nucifera

Inferred computationally, by protein orthology, from the curated rice pathway; names of forms and residue numbers follow that pathway's proteins.

Steps in order:

(1) Imidazoleglycerol-phosphate dehydratase
Reaction: D-erythro-imidazole-glycerol-phosphate -> imidazole acetol-phosphate + H2O
Takes place in: plastid stroma
Catalysed by: NNU_00044-RA, imidazoleglycerol-phosphate dehydratase activity (EC 4.2.1.19)
Where:
  D-erythro-imidazole-glycerol-phosphate = D-erythro-1-(imidazol-4-yl)glycerol 3-phosphate
  imidazole acetol-phosphate = 3-(imidazol-4-yl)-2-oxopropyl dihydrogen phosphate
Followed by: step 2

(2) Histidinol-phosphate aminotransferase
Reaction: imidazole acetol-phosphate + L-Glu -> L-histidinol-phosphate + 2OG
Takes place in: plastid stroma
Catalysed by: NNU_25389-RA, L-histidinol-phosphate:2-oxoglutarate transaminase activity (EC 2.6.1.9)
Where:
  L-Glu = L-glutamate(1-)
  2OG = 2-oxoglutarate(2-)
Followed by: step 3

(3) Histidinol-phosphatase
Reaction: L-histidinol-phosphate + H2O -> L-histidinol + Pi
Takes place in: plastid stroma
Catalysed by: Homologues of inositol-phosphate phosphatase (LOC_OS07G09330.1), histidinol-phosphatase activity (EC 3.1.3.15)
Where:
  Homologues of inositol-phosphate phosphatase (LOC_OS07G09330.1) = any of NNU_05304-RA, NNU_20163-RA

(4) ATP phosphoribosyltransferase
Reaction: PRPP + ATP -> phosphoribosyl-ATP + PPi
Takes place in: plastid stroma
Catalysed by: NNU_13223-RA, ATP phosphoribosyltransferase activity (EC 2.4.2.17)
Where:
  PRPP = 5-O-phosphono-alpha-D-ribofuranosyl diphosphate
  phosphoribosyl-ATP = 1-(5-phospho-D-ribosyl)-ATP
Followed by: step 5

(5) Phosphoribosyl-ATP pyrophosphatase
Reaction: phosphoribosyl-ATP + H2O -> PPi + phosphoribosyl-AMP
Takes place in: plastid stroma
Catalysed by: Homologues of phosphoribosyl-ATP pyrophosphohydrolase (LOC_OS01G16940.1), phosphoribosyl-ATP diphosphatase activity (EC 3.6.1.31)
Where:
  phosphoribosyl-AMP = 1-(5-phospho-beta-D-ribosyl)-5'-AMP
  Homologues of phosphoribosyl-ATP pyrophosphohydrolase (LOC_OS01G16940.1) = any of NNU_10632-RA, NNU_10295-RA
Followed by: step 6

(6) Phosphoribosyl-AMP cyclohydrolase
Reaction: phosphoribosyl-AMP + H2O -> phosphoribosylformiminoAICAR-phosphate
Takes place in: plastid stroma
Catalysed by: Homologues of phosphoribosyl-ATP pyrophosphohydrolase (LOC_OS01G16940.1), phosphoribosyl-AMP cyclohydrolase activity (EC 3.5.4.19)
Where:
  phosphoribosylformiminoAICAR-phosphate = 1-(5-phospho-beta-D-ribosyl)-5-[(5-phospho-beta-D-ribosylamino)methylideneamino]imidazole-4-carboxamide

Participating genes (7): NNU_00044-RA, NNU_05304-RA, NNU_10295-RA, NNU_10632-RA, NNU_13223-RA, NNU_20163-RA, NNU_25389-RA

These steps make up the pathway: Histidine biosynthesis I
Plant Reactome R-NNU-1119509; GO: L-histidine biosynthetic process (GO:0000105)

Parent pathway: Amino acid biosynthesis